Menaquinone biosynthesis in Paragemmobacter aquarius

Class: Quinol/quinone metabolism. Proteins placed by automatic annotation (unreviewed entries).

Sub-pathway: menaquinol from 1,4-dihydroxy-2-naphthoate
Step 2 of 2: demethylmenaquinone methyltransferase (EC 2.1.1.163); 2-methoxy-6-polyprenyl-1,4-benzoquinol methylase (EC 2.1.1.201). Genes: ubiE (HYN69_17895, A0A2S0UQP0)
  a 2-demethylmenaquinol + S-adenosyl-L-methionine = a menaquinol + S-adenosyl-L-homocysteine + H(+) [RHEA:42640]
  a 2-methoxy-6-(all-trans-polyprenyl)benzene-1,4-diol + S-adenosyl-L-methionine = a 5-methoxy-2-methyl-3-(all-trans-polyprenyl)benzene-1,4-diol + S-adenosyl-L-homocysteine + H(+) [RHEA:28286]
